One subsystem of EMBL GEMs Rhizobium rubi NBRC 13261, a genome-scale metabolic model of Rhizobium rubi NBRC 13261: 8 reactions and 4 genes.
The model file names no subsystems; reactions are grouped by the subsystem or pathway that their identifiers have in BiGG, VMH, KEGG or MetaCyc, so a group may be only a fragment of its pathway.

1. 4 hydroxyphenylacetate 3 monooxygenase FADH2, EC 1.14.14.9
   FADH2 + O2 + 4-Hydroxyphenylacetate -> FAD + H2O + 3-4-Dihydroxyphenylacetate  (cytosol)
   Genes: WP_045229286.1

2. 3 4 dihydroxyphenylacetate 2 3 dioxygenase, EC 1.13.11.15
   O2 + 3-4-Dihydroxyphenylacetate -> H+ + 2-Hydroxy-5-carboxymethylmuconate-Semialdehyde  (cytosol)

3. 4 carboxy 2 hydroxymuconate 6 semialdehyde dehydrogenase, EC 1.2.1.60
   H2O + NAD+ + 2-Hydroxy-5-carboxymethylmuconate-Semialdehyde -> 2 H+ + NADH + 5-Carboxymethyl-2-hydroxymuconate  (cytosol)

4. 5 carboxymethyl 2 hydroxymuconate delta isomerase, EC 5.3.3.10
   5-Carboxymethyl-2-hydroxymuconate -> 5-Carboxy-2-oxohept-3-enedioate  (cytosol)

5. 5 carboxy 2 oxohept 3 enedioate decarboxylation
   H+ + 5-Carboxy-2-oxohept-3-enedioate -> CO2 + 2-Hydroxyhepta-2-4-dienedioate  (cytosol)
   Genes: WP_045229168.1

6. 2hh24dd hydratase
   H2O + 2-Hydroxyhepta-2-4-dienedioate -> 4-Hydroxy-2-ketopimelate  (cytosol)

7. 4h2kpi Lyase, EC 4.1.2.52
   4-Hydroxy-2-ketopimelate -> Pyruvate + Succinic semialdehyde  (cytosol)
   Genes: WP_045231775.1

8. 4 hydroxyphenylacetate 3 monooxygenase nadh, EC 1.14.14.9
   H+ + NADH + O2 + 4-Hydroxyphenylacetate -> H2O + NAD+ + 3-4-Dihydroxyphenylacetate  (cytosol)
   Genes: WP_045229286.1 or WP_045229637.1

Subsystem: 4 hydroxyphenylacetate catabolism